EMBL GEMs Deinococcus frigens DSM 12807: Propanoate metabolism
Organism: Deinococcus frigens DSM 12807
3 reactions and 3 genes.
The model file names no subsystems; reactions are grouped by the subsystem or pathway that their identifiers have in BiGG, VMH, KEGG or MetaCyc, so a group may be only a fragment of its pathway.

1. Acetyl-CoA synthase (propionate) (ACS2), EC 6.2.1.17
   ATP + CoA + Propionate (n-C3:0) -> AMP + Propanoyl-CoA + Diphosphate  (cytosol)
   Genes: WP_051668801.1

2. Propionyl-CoA carboxylase (PPCOAC), EC 6.4.1.3
   ATP + Bicarbonate + Propanoyl-CoA -> ADP + H+ + (S)-Methylmalonyl-CoA + Phosphate  (cytosol)
   Genes: WP_029476190.1

3. (S)-Methylmalonate semialdehyde:NAD+ oxidoreductase (CoA-propanoylating) (MMTSAO), EC 1.2.1.27
   CoA + NAD+ + (S)-Methylmalonate semialdehyde -> CO2 + NADH + Propanoyl-CoA  (cytosol)
   Genes: WP_029478184.1

Genes: WP_051668801.1, WP_029478184.1, WP_029476190.1